A KEGG organism pathway
Organism: Actinia tenebrosa (Australian red waratah sea anemone) (Eukaryotes > Animals > other Eumetazoa > Cnidarians)
The steps and any description are KEGG's general ones. This genome's genes are matched to them by orthology.

Genes:
* 116296428: beta-galactosidase-like [K12309; EC 3.2.1.23]
* 116303294: beta-hexosaminidase 1-like [K12373; EC 3.2.1.52]
* 116287940: beta-hexosaminidase subunit beta-like [K12373; EC 3.2.1.52]
* 116300345: uncharacterized protein LOC116300345 isoform X1 [K12373; EC 3.2.1.52]
* 116300346: uncharacterized protein LOC116300346 [K12373; EC 3.2.1.52]
* 116300354: uncharacterized protein LOC116300354 [K12373; EC 3.2.1.52]
* 116293853: hexosaminidase D-like isoform X1 [K14459; EC 3.2.1.52]
* 116306334: alpha-mannosidase 2C1-like [K01191; EC 3.2.1.24]
* 116289045: lysosomal alpha-mannosidase-like isoform X1 [K12311; EC 3.2.1.24]
* 116305173: beta-mannosidase-like [K01192; EC 3.2.1.25]
* 116295075: cytosolic endo-beta-N-acetylglucosaminidase-like [K01227; EC 3.2.1.96]
* 116286220: alpha-L-fucosidase-like [K01206; EC 3.2.1.51]
* 116295976: alpha-L-fucosidase-like [K01206; EC 3.2.1.51]
* 116304254: alpha-L-fucosidase 1-like [K01206; EC 3.2.1.51]
* 116304581: alpha-L-fucosidase-like [K01206; EC 3.2.1.51]
* 116298073: alpha-L-fucosidase-like isoform X1 [K01206; EC 3.2.1.51]
* 116289591: alpha-L-fucosidase-like [K01206; EC 3.2.1.51]
* 116289987: uncharacterized protein LOC116289987 [K01444; EC 3.5.1.26]
* 116300268: N(4)-(Beta-N-acetylglucosaminyl)-L-asparaginase- like isoform X1 [K01444; EC 3.5.1.26]
* 116300269: N(4)-(Beta-N-acetylglucosaminyl)-L-asparaginase- like isoform X1 [K01444; EC 3.5.1.26]
* 116297471: lysosomal acid glucosylceramidase-like [K01201; EC 3.2.1.45]
* 116288218: uncharacterized protein LOC116288218 [K17108; EC 3.2.1.45]
* 116291672: non-lysosomal glucosylceramidase-like [K17108; EC 3.2.1.45]

The pathway described above: Other glycan degradation - Actinia tenebrosa (Australian red waratah sea anemone)
KEGG pathway aten00511
Class: Metabolism > Glycan biosynthesis and metabolism
